Pathway: Valine, leucine and isoleucine degradation - Alkalitalea saponilacus
KEGG pathway asx00280
Organism: Alkalitalea saponilacus (Prokaryotes > Bacteria > Bacteroidota > Alkalitalea)
The steps and any description are KEGG's general ones. This genome's genes are matched to them by orthology.
Only part of this genome's gene assignments is listed here.
Class: Metabolism > Amino acid metabolism

## Propanoyl-CoA metabolism, propanoyl-CoA => succinyl-CoA (module M00741, partly present)
(1) Propanoyl-CoA => (S)-Methylmalonyl-CoA. Reaction R01859.
(2) (S)-Methylmalonyl-CoA <=> (R)-Methylmalonyl-CoA. (R)-Methylmalonyl-CoA <=> (S)-Methylmalonyl-CoA (R02765, EC 5.1.99.1). Catalysed by methylmalonyl-CoA/ethylmalonyl-CoA epimerase: mce (CDL62_18140).
(3) (R)-Methylmalonyl-CoA <=> Succinyl-CoA (R00833, EC 5.4.99.2). Catalysed by methylmalonyl-CoA mutase: CDL62_05665, CDL62_05675.

## Further reactions
- L-Leucine <=> 4-Methyl-2-oxopentanoate. L-Leucine + 2-Oxoglutarate <=> 4-Methyl-2-oxopentanoate + L-Glutamate (R01090, EC 2.6.1.42). Catalysed by branched-chain amino acid aminotransferase: CDL62_08225, CDL62_18425.
- 4-Methyl-2-oxopentanoate + Thiamin diphosphate => 3-Methyl-1-hydroxybutyl-ThPP. 4-Methyl-2-oxopentanoate + Thiamin diphosphate <=> 3-Methyl-1-hydroxybutyl-ThPP + CO2 (R07601, EC 1.2.4.4). Catalysed by 2-oxoisovalerate dehydrogenase E1 component: CDL62_02175, CDL62_16610.
- 3-Methyl-1-hydroxybutyl-ThPP + Enzyme N6-(lipoyl)lysine <=> [Dihydrolipoyllysine-residue (2-methylpropanoyl)transferase] S-(3-methylbutanoyl)dihydrolipoyllysine + Thiamin diphosphate (R07602, EC 1.2.4.4). Catalysed by 2-oxoisovalerate dehydrogenase E1 component: CDL62_02175, CDL62_16610.
- Enzyme N6-(dihydrolipoyl)lysine => Enzyme N6-(lipoyl)lysine. Enzyme N6-(dihydrolipoyl)lysine + NAD+ <=> Enzyme N6-(lipoyl)lysine + NADH + H+ (R07618, EC 1.8.1.4). Catalysed by dihydrolipoyl dehydrogenase: lpdA (CDL62_02180), lpdA (CDL62_02380), CDL62_04240.
- 3-Methylcrotonyl-CoA => 3-Methylglutaconyl-CoA. ATP + 3-Methylcrotonyl-CoA + HCO3- <=> ADP + Orthophosphate + 3-Methylglutaconyl-CoA (R04138, EC 6.4.1.4). Catalysed by 3-methylcrotonyl-CoA carboxylase beta subunit: CDL62_00135.
- 3-Methylglutaconyl-CoA <=> (S)-3-Hydroxy-3-methylglutaryl-CoA. (S)-3-Hydroxy-3-methylglutaryl-CoA <=> 3-Methylglutaconyl-CoA + H2O (R02085, EC 4.2.1.18). Catalysed by methylglutaconyl-CoA hydratase: CDL62_00140.
- 3-Methyl-2-oxobutanoic acid + Thiamin diphosphate => 2-Methyl-1-hydroxypropyl-ThPP. 3-Methyl-2-oxobutanoic acid + Thiamin diphosphate <=> 2-Methyl-1-hydroxypropyl-ThPP + CO2 (R07599, EC 1.2.4.4). Catalysed by 2-oxoisovalerate dehydrogenase E1 component: CDL62_02175, CDL62_16610.
- 2-Methyl-1-hydroxypropyl-ThPP + Enzyme N6-(lipoyl)lysine <=> [Dihydrolipoyllysine-residue (2-methylpropanoyl)transferase] S-(2-methylpropanoyl)dihydrolipoyllysine + Thiamin diphosphate (R07600, EC 1.2.4.4). Catalysed by 2-oxoisovalerate dehydrogenase E1 component: CDL62_02175, CDL62_16610.
- (S)-3-Methyl-2-oxopentanoic acid + Thiamin diphosphate => 2-Methyl-1-hydroxybutyl-ThPP. (S)-3-Methyl-2-oxopentanoic acid + Thiamin diphosphate <=> 2-Methyl-1-hydroxybutyl-ThPP + CO2 (R07603, EC 1.2.4.4). Catalysed by 2-oxoisovalerate dehydrogenase E1 component: CDL62_02175, CDL62_16610.
- Enzyme N6-(lipoyl)lysine + 2-Methyl-1-hydroxybutyl-ThPP => [Dihydrolipoyllysine-residue (2-methylpropanoyl)transferase] S-(2-methylbutanoyl)dihydrolipoyllysine + Thiamin diphosphate. 2-Methyl-1-hydroxybutyl-ThPP + Enzyme N6-(lipoyl)lysine <=> [Dihydrolipoyllysine-residue (2-methylpropanoyl)transferase] S-(2-methylbutanoyl)dihydrolipoyllysine + Thiamin diphosphate (R07604, EC 1.2.4.4). Catalysed by 2-oxoisovalerate dehydrogenase E1 component: CDL62_02175, CDL62_16610.
- L-Valine <=> 3-Methyl-2-oxobutanoic acid. L-Valine + 2-Oxoglutarate <=> 3-Methyl-2-oxobutanoic acid + L-Glutamate (R01214, EC 2.6.1.42). Catalysed by branched-chain amino acid aminotransferase: CDL62_08225, CDL62_18425.
- L-Isoleucine <=> (S)-3-Methyl-2-oxopentanoic acid. L-Isoleucine + 2-Oxoglutarate <=> (S)-3-Methyl-2-oxopentanoic acid + L-Glutamate (R02199, EC 2.6.1.42). Catalysed by branched-chain amino acid aminotransferase: CDL62_08225, CDL62_18425.
